Pathway: Valine, leucine and isoleucine biosynthesis - Alkalimarinus alittae
KEGG pathway alkm00290
Organism: Alkalimarinus alittae (Prokaryotes > Bacteria > other Gammaproteobacteria > Alkalimarinus)
Genes are placed on KEGG's reference pathway by orthology. The organism may not use every step.
Class: Metabolism > Amino acid metabolism

[Leucine biosynthesis, 2-oxoisovalerate => 2-oxoisocaproate (module M00432, complete in this genome)]
1) 3-Methyl-2-oxobutanoic acid + Acetyl-CoA => alpha-Isopropylmalate. alpha-Isopropylmalate + CoA <=> Acetyl-CoA + 3-Methyl-2-oxobutanoic acid + H2O (R01213, EC 2.3.3.13). Catalysed by 2-isopropylmalate synthase: NKI27_16180, leuA (NKI27_18750).
2) alpha-Isopropylmalate <=> (2R,3S)-3-Isopropylmalate. alpha-Isopropylmalate <=> 2-Isopropylmaleate + H2O (R03968, EC 4.2.1.33). Catalysed by 3-isopropylmalate/(R)-2-methylmalate dehydratase large subunit: leuC (NKI27_08975); 3-isopropylmalate/(R)-2-methylmalate dehydratase small subunit: leuD (NKI27_08980). Then: (2R,3S)-3-Isopropylmalate <=> 2-Isopropylmaleate + H2O (R04001, EC 4.2.1.33). Catalysed by 3-isopropylmalate/(R)-2-methylmalate dehydratase large subunit: leuC; 3-isopropylmalate/(R)-2-methylmalate dehydratase small subunit: leuD.
3) (2R,3S)-3-Isopropylmalate => 4-Methyl-2-oxopentanoate. (2R,3S)-3-Isopropylmalate + NAD+ <=> (2S)-2-Isopropyl-3-oxosuccinate + NADH + H+ (R04426, EC 1.1.1.85). Catalysed by 3-isopropylmalate dehydrogenase: leuB (NKI27_08985). Then: 4-Methyl-2-oxopentanoate + CO2 <=> (2S)-2-Isopropyl-3-oxosuccinate (R01652). Non-enzymatic.

[Valine/isoleucine biosynthesis, pyruvate => valine / 2-oxobutanoate => isoleucine (module M00019, partly present)]
1) Pyruvate => (S)-2-Acetolactate. (S)-2-Acetolactate + CO2 <=> 2 Pyruvate (R00226, EC 2.2.1.6). Catalysed by acetolactate synthase I/II/III large subunit: NKI27_03500, NKI27_16215, ilvG (NKI27_18890); acetolactate synthase I/III small subunit: ilvN (NKI27_16210).
2) (S)-2-Acetolactate <=> 3-Hydroxy-3-methyl-2-oxobutanoic acid (R05071, EC 1.1.1.86). Catalysed by ketol-acid reductoisomerase: ilvC (NKI27_16740).
3) 3-Hydroxy-3-methyl-2-oxobutanoic acid <=> (R)-2,3-Dihydroxy-3-methylbutanoate. (R)-2,3-Dihydroxy-3-methylbutanoate + NADP+ <=> 3-Hydroxy-3-methyl-2-oxobutanoic acid + NADPH + H+ (R04440, EC 1.1.1.86). Catalysed by ketol-acid reductoisomerase: ilvC.
Alternative to steps 2-3: (S)-2-Acetolactate => (R)-2,3-Dihydroxy-3-methylbutanoate. (R)-2,3-Dihydroxy-3-methylbutanoate + NADP+ <=> (S)-2-Acetolactate + NADPH + H+ (R04439, EC 1.1.1.86). Catalysed by ketol-acid reductoisomerase: ilvC.
4) (R)-2,3-Dihydroxy-3-methylbutanoate => 3-Methyl-2-oxobutanoic acid. (R)-2,3-Dihydroxy-3-methylbutanoate <=> 3-Methyl-2-oxobutanoic acid + H2O (R04441, EC 4.2.1.9). Catalysed by dihydroxy-acid dehydratase: ilvD (NKI27_15905).
5) 3-Methyl-2-oxobutanoic acid => L-Valine. Reaction R01214. No gene is listed for this step.
6) New starting compound: 2-Oxobutanoate => (S)-2-Aceto-2-hydroxybutanoate. Pyruvate + 2-Oxobutanoate <=> (S)-2-Aceto-2-hydroxybutanoate + CO2 (R08648, EC 2.2.1.6). Catalysed by acetolactate synthase I/II/III large subunit: NKI27_03500, NKI27_16215, ilvG; acetolactate synthase I/III small subunit: ilvN.
7) (S)-2-Aceto-2-hydroxybutanoate <=> (R)-3-Hydroxy-3-methyl-2-oxopentanoate (R05069, EC 1.1.1.86). Catalysed by ketol-acid reductoisomerase: ilvC.
8) (R)-3-Hydroxy-3-methyl-2-oxopentanoate <=> (R)-2,3-Dihydroxy-3-methylpentanoate. (R)-2,3-Dihydroxy-3-methylpentanoate + NADP+ <=> (R)-3-Hydroxy-3-methyl-2-oxopentanoate + NADPH + H+ (R05068, EC 1.1.1.86). Catalysed by ketol-acid reductoisomerase: ilvC.
9) (R)-2,3-Dihydroxy-3-methylpentanoate => (S)-3-Methyl-2-oxopentanoic acid. (R)-2,3-Dihydroxy-3-methylpentanoate <=> (S)-3-Methyl-2-oxopentanoic acid + H2O (R05070, EC 4.2.1.9). Catalysed by dihydroxy-acid dehydratase: ilvD.
10) (S)-3-Methyl-2-oxopentanoic acid => L-Isoleucine. Reaction R02199. No gene is listed for this step.

[Isoleucine biosynthesis, pyruvate => 2-oxobutanoate (module M00535, partly present)]
1) Pyruvate => (R)-2-Methylmalate. Reaction R07399. No gene is listed for this step.
2) (R)-2-Methylmalate => 2-Methylmaleate. (R)-2-Methylmalate <=> 2-Methylmaleate + H2O (R03896, EC 4.2.1.35). Catalysed by 3-isopropylmalate/(R)-2-methylmalate dehydratase large subunit: leuC; 3-isopropylmalate/(R)-2-methylmalate dehydratase small subunit: leuD.
3) 2-Methylmaleate => D-erythro-3-Methylmalate. 2-Methylmaleate + H2O <=> D-erythro-3-Methylmalate (R03898, EC 4.2.1.35). Catalysed by 3-isopropylmalate/(R)-2-methylmalate dehydratase large subunit: leuC; 3-isopropylmalate/(R)-2-methylmalate dehydratase small subunit: leuD.
4) D-erythro-3-Methylmalate => 2-Oxobutanoate. 2-Oxobutanoate + CO2 + NADH + H+ <=> D-erythro-3-Methylmalate + NAD+ (R00994, EC 1.1.1.85). Catalysed by 3-isopropylmalate dehydrogenase: leuB.

[Further reactions]
L-Threonine => 2-Oxobutanoate. L-Threonine <=> 2-Oxobutanoate + Ammonia (R00996, EC 4.3.1.19). Catalysed by threonine dehydratase: ilvA (NKI27_03070).
3-Methyl-2-oxobutanoic acid <=> L-Valine. L-Valine + Pyruvate <=> 3-Methyl-2-oxobutanoic acid + L-Alanine (R01215, EC 2.6.1.66). Catalysed by valine--pyruvate aminotransferase: NKI27_06490; alanine-synthesizing transaminase: NKI27_11095.

[Modules complete in this genome]
Leucine biosynthesis, 2-oxoisovalerate => 2-oxoisocaproate (M00432)
